S-adenosyl-L-methionine biosynthesis in Sulfuriferula plumbiphila

Class: Amino-acid biosynthesis. Proteins placed by automatic annotation (unreviewed entries).

Sub-pathway: S-adenosyl-L-methionine from L-methionine
Step 1 of 1: methionine adenosyltransferase (EC 2.5.1.6). Genes: metK_1 (TPL01_00930, A0A512L3A0), metK_2 (TPL01_12960, A0A512L6Q0)
  L-methionine + ATP + H2O = S-adenosyl-L-methionine + phosphate + diphosphate [RHEA:21080]
